Carbohydrate-active enzymes of one genome, by CAZy family (locus or protein name [GenBank protein]).
Glycoside Hydrolases (GH) in 45 proteins; GlycosylTransferases (GT) in 44 proteins; Polysaccharide Lyases (PL) in 6 proteins; Carbohydrate Esterases (CE) in 2 proteins; Auxiliary Activitys (AA) in 1 proteins; Carbohydrate-Binding Modules (CBM) in 9 proteins

GH1 (1): JHZ65_12610 [QQN29751.1]
GH3 (5): JHZ65_12060 [QQN29651.1]; JHZ65_17395 [QQN30206.1]; JHZ65_15840 [QQN25184.1]; JHZ65_06180 (BglX) [QQN28573.1]; JHZ65_16555 (NagZ) [QQN30197.1]
GH8 (1): JHZ65_23070 (BcsZ) [QQN26479.1]
GH13 (4): JHZ65_12260 [QQN29686.1]; JHZ65_14670 (TreS) [QQN24964.1]; JHZ65_14675 [QQN24965.1]; JHZ65_12880 (TreS) [QQN29802.1]
GH15 (1): JHZ65_12305 [QQN29695.1]
GH17+GT2 (1): JHZ65_20410 [QQN26002.1]
GH18+CBM12 (1): JHZ65_01230 [QQN27665.1]
GH19 (3): JHZ65_10450 [QQN29355.1]; JHZ65_02440 [QQN27889.1]; JHZ65_02215 [QQN27845.1]
GH23 (5): JHZ65_16620 [QQN25328.1]; JHZ65_09905 [QQN29256.1]; JHZ65_20735 (MltF) [QQN26063.1]; JHZ65_21155 [QQN26142.1]; JHZ65_15095 [QQN30190.1]
GH23+CBM50+CBM50+CBM50 (1): JHZ65_17495 [QQN25484.1]
GH24 (1): JHZ65_26545 [QQN27097.1]
GH28 (1): JHZ65_07080 [QQN28742.1]
GH32 (1): JHZ65_23755 [QQN26598.1]
GH33 (1): JHZ65_08160 [QQN28933.1]
GH39 (2): JHZ65_27820 [QQN27313.1]; JHZ65_16680 [QQN25339.1]
GH68 (2): JHZ65_20775 [QQN26071.1]; JHZ65_10160 [QQN29302.1]
GH73 (1): JHZ65_08390 (FlgJ) [QQN28975.1]
GH77 (1): JHZ65_12265 (MalQ) [QQN29687.1]
GH102 (1): JHZ65_23090 [QQN26483.1]
GH103 (2): JHZ65_04245 (MltB) [QQN28220.1]; JHZ65_04280 [QQN28226.1]
GH128 (1): JHZ65_12075 [QQN30135.1]
GH186 (2): JHZ65_27810 [QQN27311.1]; JHZ65_25440 [QQN26893.1]
GHnc (3): JHZ65_28890 [QQN30389.1]; JHZ65_18155 (MltG) [QQN25596.1]; JHZ65_04250 [QQN28221.1]
GT2 (12): JHZ65_23080 (BcsA) [QQN26481.1]; JHZ65_22755 [QQN30267.1]; JHZ65_10595 [QQN29384.1]; JHZ65_08410 [QQN28979.1]; JHZ65_25435 (MdoH) [QQN26892.1]; JHZ65_22740 [QQN26429.1]; JHZ65_16235 [QQN25256.1]; JHZ65_21820 (Alg8) [QQN30255.1]; JHZ65_21395 [QQN26187.1]; JHZ65_25125 [QQN26831.1]; JHZ65_16255 [QQN25260.1]; JHZ65_22705 [QQN26422.1]
GT2+GT2 (3): JHZ65_22725 [QQN26426.1]; JHZ65_08270 [QQN28952.1]; JHZ65_08405 [QQN28978.1]
GT4 (10): JHZ65_12620 [QQN29753.1]; JHZ65_16270 [QQN25263.1]; JHZ65_16675 [QQN25338.1]; JHZ65_16260 [QQN25261.1]; JHZ65_16690 [QQN25341.1]; JHZ65_03405 [QQN28062.1]; JHZ65_16685 [QQN25340.1]; JHZ65_22205 [QQN26331.1]; JHZ65_03370 [QQN28055.1]; JHZ65_16265 [QQN25262.1]
GT5 (1): JHZ65_12275 (GlgA) [QQN29689.1]
GT9 (2): JHZ65_03360 (WaaF) [QQN28053.1]; JHZ65_03365 (WaaC) [QQN28054.1]
GT19 (1): JHZ65_20290 (LpxB) [QQN25979.1]
GT28 (1): JHZ65_05655 (MurG) [QQN28473.1]
GT30 (1): JHZ65_03470 (WaaA) [QQN28074.1]
GT35 (1): JHZ65_25455 [QQN26896.1]
GT51 (4): JHZ65_04130 (PbpC) [QQN28200.1]; JHZ65_01395 (MtgA) [QQN27697.1]; JHZ65_23310 (MrcB) [QQN26518.1]; JHZ65_25295 [QQN26865.1]
GT73 (1): JHZ65_14300 [QQN24906.1]
GT104 (1): JHZ65_07475 (EarP) [QQN28813.1]
GT119 (2): JHZ65_05650 (FtsW) [QQN30078.1]; JHZ65_04240 (RodA) [QQN30063.1]
GTnc (3): JHZ65_22110 [QQN26313.1]; JHZ65_14915 [QQN25012.1]; JHZ65_12230 [QQN29680.1]
PL1 (2): JHZ65_06220 [QQN28580.1]; JHZ65_19105 [QQN25762.1]
PL3 (1): JHZ65_21180 [QQN26146.1]
PL5 (1): JHZ65_21850 [QQN26271.1]
PL7 (2): JHZ65_03300 [QQN28041.1]; JHZ65_17025 [QQN25402.1]
CE4 (1): JHZ65_17260 (PuuE) [QQN25445.1]
CE11 (1): JHZ65_05685 [QQN28479.1]
AA10 (1): JHZ65_13015 [QQN29824.1]
CBM48+GH13 (3): JHZ65_12250 (GlgX) [QQN29684.1]; JHZ65_12270 (TreZ) [QQN29688.1]; JHZ65_14665 (GlgB) [QQN24963.1]
CBM50 (4): JHZ65_00420 (LysM) [QQN27519.1]; JHZ65_28255 [QQN27390.1]; JHZ65_18860 [QQN25720.1]; JHZ65_03625 [QQN28105.1]

Name of this entry: Pseudomonas syringae pv. maculicola MAFF 302723.